Organism: Chenopodium quinoa
Source: MapMan bin assignment (MapMan store resource 546)

Genes assigned to this bin (5):
aur62006100-ra, aur62008741-ra, aur62006364-ra, aur62029697-ra, aur62019393-ra

MapMan bin: Cell division > cytokinesis > phragmoplast microtubule organization > Kinesin-12-regulating protein kinase (TIO)
Identifier: 13.4.3.2
Parent bin: Cell division > cytokinesis > phragmoplast microtubule organization
